One subsystem of EMBL GEMs Buchnera aphidicola Cinara tujafilina, a genome-scale metabolic model of Buchnera aphidicola Cinara tujafilina: 9 reactions and 8 genes.
The model file names no subsystems; reactions are grouped by the subsystem or pathway that their identifiers have in BiGG, VMH, KEGG or MetaCyc, so a group may be only a fragment of its pathway.

1. Alcohol dehydrogenase (ethanol, NADP), EC 1.1.1.1, 1.1.1.184, 1.1.1.2
   Ethanol + Nicotinamide adenine dinucleotide phosphate ⇌ Acetaldehyde + H+ + Nicotinamide adenine dinucleotide phosphate - reduced  (cytosol)

2. Enolase, EC 4.2.1.11
   D-Glycerate 2-phosphate ⇌ H2O + Phosphoenolpyruvate  (cytosol)
   Genes: WP_013877990.1

3. Pyruvate kinase, EC 2.7.1.40
   ADP + H+ + Phosphoenolpyruvate → ATP + Pyruvate  (cytosol)
   Genes: WP_013877930.1

4. Phosphofructokinase, EC 2.7.1.11
   ATP + D-Fructose 6-phosphate → ADP + D-Fructose 1,6-bisphosphate + H+  (cytosol)
   Genes: WP_013877919.1

5. Fructose-bisphosphate aldolase, EC 4.1.2.13
   D-Fructose 1,6-bisphosphate ⇌ Dihydroxyacetone phosphate + Glyceraldehyde 3-phosphate  (cytosol)
   Genes: WP_013878005.1

6. Triose-phosphate isomerase, EC 5.3.1.1
   Dihydroxyacetone phosphate ⇌ Glyceraldehyde 3-phosphate  (cytosol)
   Genes: WP_013877920.1

7. Glyceraldehyde-3-phosphate dehydrogenase, EC 1.2.1.59
   Glyceraldehyde 3-phosphate + Nicotinamide adenine dinucleotide + Phosphate ⇌ 3-Phospho-D-glyceroyl phosphate + H+ + Nicotinamide adenine dinucleotide - reduced  (cytosol)
   Genes: WP_013877913.1

8. Phosphoglycerate kinase, EC 2.7.2.3
   3-Phospho-D-glycerate + ATP ⇌ 3-Phospho-D-glyceroyl phosphate + ADP  (cytosol)
   Genes: WP_013878004.1

9. Phosphoglycerate mutase, EC 5.4.2.12
   D-Glycerate 2-phosphate ⇌ 3-Phospho-D-glycerate  (cytosol)
   Genes: WP_013877918.1

Subsystem: Glycolysis / Gluconeogenesis